Organism: Eucalyptus grandis
Source: MapMan bin assignment (PLAZA 5.0)

Genes assigned to this bin (1):
- LOC104442130 (50S ribosomal protein L5, chloroplastic)

MapMan bin: Protein biosynthesis > organelle machinery > plastidial ribosome > large ribosomal subunit proteome > component psRPL5
Identifier: 17.7.2.1.5
Parent bin: Protein biosynthesis > organelle machinery > plastidial ribosome > large ribosomal subunit proteome
